Pyrimidine metabolism - Ips typographus (European spruce bark beetle)
KEGG pathway ity00240
Organism: Ips typographus (European spruce bark beetle)
Genes are placed on KEGG's reference pathway by orthology. The organism may not use every step.
Only part of this genome's gene assignments is listed here.
Class: Metabolism > Nucleotide metabolism

## Reactions
  L-Glutamine => Carbamoyl phosphate. 2 ATP + L-Glutamine + HCO3- + H2O <=> 2 ADP + Orthophosphate + L-Glutamate + Carbamoyl phosphate (R00575, EC 6.3.5.5). Catalysed by carbamoyl-phosphate synthase / aspartate carbamoyltransferase / dihydroorotase: r (145728387).
  Carbamoyl phosphate => N-Carbamoyl-L-aspartate. Carbamoyl phosphate + L-Aspartate <=> Orthophosphate + N-Carbamoyl-L-aspartate (R01397, EC 2.1.3.2). Catalysed by carbamoyl-phosphate synthase / aspartate carbamoyltransferase / dihydroorotase: r.
  N-Carbamoyl-L-aspartate <=> (S)-Dihydroorotate. (S)-Dihydroorotate + H2O <=> N-Carbamoyl-L-aspartate (R01993, EC 3.5.2.3). Catalysed by carbamoyl-phosphate synthase / aspartate carbamoyltransferase / dihydroorotase: r.
  dTMP => dTDP. ATP + dTMP <=> ADP + dTDP (R02094, EC 2.7.4.9). Catalysed by dTMP kinase: 145733066.
  UMP => Uridine. UMP + H2O <=> Uridine + Orthophosphate (R00963, EC 3.1.3.5). Catalysed by 5'-nucleotidase: 145725535, Nt5b (145730247).
  Uridine => UMP. ATP + Uridine <=> ADP + UMP (R00964, EC 2.7.1.48). Catalysed by uridine kinase: Uck (145725251), l(2)k01209 (145731516).
  Uridine => UMP. UTP + Uridine <=> UDP + UMP (R00967). Catalysed by uridine kinase: Uck, l(2)k01209.
  Uridine => UMP. GTP + Uridine <=> GDP + UMP (R00968, EC 2.7.1.48). Catalysed by uridine kinase: Uck, l(2)k01209.
  Uridine => UMP. ITP + Uridine <=> IDP + UMP (R00970). Catalysed by uridine kinase: Uck, l(2)k01209.
  Uridine <=> Uracil. Uridine + Orthophosphate <=> Uracil + alpha-D-Ribose 1-phosphate (R01876, EC 2.4.2.3). Catalysed by uridine phosphorylase: 145735734.
  Uridine => UMP. dGTP + Uridine <=> dGDP + UMP (R01880). Catalysed by uridine kinase: Uck, l(2)k01209.
  Uridine => UMP. dTTP + Uridine <=> dTDP + UMP (R02097). Catalysed by uridine kinase: Uck, l(2)k01209.
  Uridine => UMP. dCTP + Uridine <=> dCDP + UMP (R02327). Catalysed by uridine kinase: Uck, l(2)k01209.
  Uridine => UMP. dUTP + Uridine <=> dUDP + UMP (R02332). Catalysed by uridine kinase: Uck, l(2)k01209.
  dUMP => dUDP. ATP + dUMP <=> ADP + dUDP (R02098, EC 2.7.4.9). Catalysed by dTMP kinase: 145733066.
  dUMP => Deoxyuridine. dUMP + H2O <=> Deoxyuridine + Orthophosphate (R02102, EC 3.1.3.5). Catalysed by 5'-nucleotidase: 145725535, Nt5b.
  Deoxyuridine <=> Uracil. Deoxyuridine + Orthophosphate <=> Uracil + 2-Deoxy-D-ribose 1-phosphate (R02484, EC 2.4.2.3). Catalysed by uridine phosphorylase: 145735734.
  dTMP => Thymidine. dTMP + H2O <=> Thymidine + Orthophosphate (R01569, EC 3.1.3.5). Catalysed by 5'-nucleotidase: 145725535, Nt5b.
  Cytidine => CMP. ATP + Cytidine <=> ADP + CMP (R00513, EC 2.7.1.48). Catalysed by uridine kinase: Uck, l(2)k01209.
  CMP => Cytidine. CMP + H2O <=> Cytidine + Orthophosphate (R00511, EC 3.1.3.5). Catalysed by 5'-nucleotidase: 145725535, Nt5b.
  Cytidine => CMP. UTP + Cytidine <=> UDP + CMP (R00516). Catalysed by uridine kinase: Uck, l(2)k01209.
  dCMP => Deoxycytidine. dCMP + H2O <=> Deoxycytidine + Orthophosphate (R01664, EC 3.1.3.5). Catalysed by 5'-nucleotidase: 145725535, Nt5b.
  Cytidine => CMP. GTP + Cytidine <=> GDP + CMP (R00517, EC 2.7.1.48). Catalysed by uridine kinase: Uck, l(2)k01209.
  Cytidine => CMP. dATP + Cytidine <=> dADP + CMP (R01548). Catalysed by uridine kinase: Uck, l(2)k01209.
  Cytidine => CMP. dGTP + Cytidine <=> dGDP + CMP (R02091). Catalysed by uridine kinase: Uck, l(2)k01209.
  Cytidine => CMP. dCTP + Cytidine <=> dCDP + CMP (R02371). Catalysed by uridine kinase: Uck, l(2)k01209.
  Cytidine => CMP. dUTP + Cytidine <=> dUDP + CMP (R02372). Catalysed by uridine kinase: Uck, l(2)k01209.
